Protein translocation > mitochondrion > inner mitochondrion membrane TIM22 insertion system > component Tim10
Lolium perenne, MapMan bin assignment (PLAZA 5.0)

Identifier: 23.2.4.4
Parent bin: Protein translocation > mitochondrion > inner mitochondrion membrane TIM22 insertion system

Genes assigned to this bin (1):
- V3.Lp_scaffold_672G40
